A KEGG organism pathway
Organism: Agarivorans sp. OAG1 (Prokaryotes > Bacteria > other Gammaproteobacteria > Agarivorans)
Projected from a reference pathway through KEGG orthologs, so not all of it need apply to this organism.

Reaction sequence 1:
Step 1: L-Glutamate => gamma-L-Glutamyl-L-cysteine. ATP + L-Glutamate + L-Cysteine <=> ADP + Orthophosphate + gamma-L-Glutamyl-L-cysteine (R00894, EC 6.3.2.2). Catalysed by glutamate---cysteine ligase: gshA (OAG1_13060).
Step 2: gamma-L-Glutamyl-L-cysteine => Glutathione. ATP + gamma-L-Glutamyl-L-cysteine + Glycine <=> ADP + Orthophosphate + Glutathione (R00497, EC 6.3.2.3). Catalysed by glutathione synthase: OAG1_11260, gshB (OAG1_34490).

Further reactions:
  5-Oxoproline => L-Glutamate. ATP + 5-Oxoproline + 2 H2O <=> ADP + Orthophosphate + L-Glutamate (R00251, EC 3.5.2.9). Catalysed by 5-oxoprolinase (ATP-hydrolysing) subunit A: OAG1_22440; 5-oxoprolinase (ATP-hydrolysing) subunit C: OAG1_22460.
  NADPH + Glutathione disulfide => NADP+ + Glutathione. 2 Glutathione + NADP+ <=> Glutathione disulfide + NADPH + H+ (R00115, EC 1.8.1.7). Catalysed by glutathione reductase (NADPH): gor (OAG1_03210).
  Glutathione => Cys-Gly + L-Glutamate. Glutathione + H2O <=> Cys-Gly + L-Glutamate (R00494, EC 3.4.19.13). Catalysed by gamma-glutamyltranspeptidase / glutathione hydrolase: OAG1_31940.
  Cys-Gly => Glycine + L-Cysteine. Cys-Gly + H2O <=> L-Cysteine + Glycine (R00899, EC 3.4.11.1, 3.4.11.2, 3.4.11.23, 3.4.13.-). Catalysed by leucyl aminopeptidase: pepA (OAG1_07470); aminopeptidase N: pepN (OAG1_18840); dipeptidase D: pepD (OAG1_13360); PepB aminopeptidase: pepB (OAG1_27100).
  Glutathione + L-Amino acid => (5-L-Glutamyl)-L-amino acid + Cys-Gly. Glutathione + L-Amino acid <=> Cys-Gly + (5-L-Glutamyl)-L-amino acid (R01262, EC 2.3.2.2). Catalysed by gamma-glutamyltranspeptidase / glutathione hydrolase: OAG1_31940.
  RX + Glutathione => R-S-Glutathione. RX + Glutathione <=> Halide + R-S-Glutathione (R03522, EC 2.5.1.18). Catalysed by glutathione S-transferase: OAG1_01370, OAG1_10220, OAG1_11990, OAG1_23440, OAG1_28280, OAG1_40440.
  R-S-Glutathione => R-S-Cysteinylglycine + L-Glutamate. R-S-Glutathione + H2O <=> R-S-Cysteinylglycine + L-Glutamate (R03916, EC 2.3.2.2). Catalysed by gamma-glutamyltranspeptidase / glutathione hydrolase: OAG1_31940.
  R-S-Cysteinylglycine => S-Substituted L-cysteine + Glycine. R-S-Cysteinylglycine + H2O <=> S-Substituted L-cysteine + Glycine (R04951, EC 3.4.11.1, 3.4.11.2, 3.4.11.23, 3.4.13.-). Catalysed by leucyl aminopeptidase: pepA; aminopeptidase N: pepN; dipeptidase D: pepD; PepB aminopeptidase: pepB.
  Glutathione => Glutathione disulfide. 2 Glutathione + ROOH <=> Glutathione disulfide + H2O + ROH (R12578, EC 1.11.1.27). Catalysed by glutathione-dependent peroxiredoxin: OAG1_40510; glutaredoxin/glutathione-dependent peroxiredoxin: OAG1_11310.
  NADP+ => NADPH. Isocitrate + NADP+ <=> 2-Oxoglutarate + CO2 + NADPH + H+ (R00267, EC 1.1.1.42). Catalysed by isocitrate dehydrogenase: OAG1_23090, icd (OAG1_32840).

Name of this pathway: Glutathione metabolism - Agarivorans sp. OAG1
KEGG pathway agar00480
Class: Metabolism > Metabolism of other amino acids

Modules complete in this genome:
  Glutathione biosynthesis, glutamate => glutathione (M00118)
